Organism: Rattus norvegicus (translated from human by orthology)
Evidence: text mining, prediction, high-throughput screens or automatic expansion of pathway diagrams; not curated as such by hand

Text-mined or predicted regulation:
Transcription factors without a cited paper, each regulates transcription of [this gene product]: A0A8I5ZMQ8, E2f4, Egr1, Ets1 [PAZAR, DoRothEA confidence D]; Cebpb [ENCODE-proximal]

Target: Slc36a4
Identifier: D3ZMH7